# RNA processing

Organism: Chara braunii
Source: MapMan bin assignment (PLAZA 5.0)

RNA processing > RNA 5'-end capping (6):
CBR_g12774, CBR_g4015, CBR_g4062, CBR_g49284, CBR_g49290, CBR_g52011

RNA processing > messenger ribonucleoparticle (mRNP) export (20):
CBR_g16822, CBR_g16918, CBR_g17683, CBR_g19608, CBR_g19621, CBR_g24409, CBR_g28521, CBR_g38118, CBR_g38498, CBR_g39719, CBR_g40739, CBR_g4125, CBR_g45305, CBR_g45491, CBR_g46668, CBR_g51237, CBR_g52314, CBR_g53551, CBR_g78884, CBR_g8660

RNA processing > organelle machinery (24):
CBR_g30167, CBR_g28919, CBR_g40742, CBR_g72631, CBR_g4826, CBR_g2835, CBR_g19922, CBR_g81555, CBR_g30163, CBR_g16830, CBR_g12177, CBR_g49409, CBR_g40185, CBR_g31496, CBR_g28014, CBR_g28910, CBR_g5744, CBR_g49234, CBR_g28922, CBR_g216, CBR_g9146, CBR_g18726, CBR_g55864, CBR_g26527

RNA processing > pre-mRNA splicing (109):
CBR_g50945 CBR_g52748 CBR_g46668 CBR_g18997 CBR_g28574 CBR_g39039 CBR_g48670 CBR_g37630 CBR_g84973 CBR_g2801 CBR_g12258 CBR_g54768 CBR_g3016 CBR_g9098 CBR_g8275 CBR_g4366 CBR_g46442 CBR_g49492 CBR_g860 CBR_g18907 CBR_g723 CBR_g32473 CBR_g38468 CBR_g39052 CBR_g45271
CBR_g33984 CBR_g28042 CBR_g19666 CBR_g39570 CBR_g5735 CBR_g26347 CBR_g23546 CBR_g501 CBR_g41665 CBR_g51476 CBR_g8906 CBR_g3786 CBR_g48393 CBR_g8227 CBR_g72806 CBR_g46838 CBR_g49869 CBR_g37628 CBR_g32401 CBR_g38502 CBR_g70690 CBR_g50854 CBR_g53671 CBR_g39174 CBR_g38440
CBR_g39826 CBR_g18868 CBR_g479 CBR_g10914 CBR_g40433 CBR_g28575 CBR_g42136 CBR_g34152 CBR_g23080 CBR_g3193 CBR_g26149 CBR_g50319 CBR_g24329 CBR_g39572 CBR_g46893 CBR_g8884 CBR_g41264 CBR_g48660 CBR_g1094 CBR_g29718 CBR_g38426 CBR_g18651 CBR_g88561 CBR_g28571 CBR_g50354
CBR_g19306 CBR_g29963 CBR_g3777 CBR_g50848 LSM8 CBR_g54837 CBR_g38192 CBR_g31099 CBR_g50444 CBR_g44940 CBR_g12769 CBR_g40786 CBR_g21841 CBR_g49713 CBR_g41418 CBR_g45167 CBR_g36466 CBR_g38933 CBR_g10907 CBR_g48797 CBR_g477 CBR_g19743 CBR_g8989 CBR_g12926 CBR_g54973
CBR_g16993 CBR_g16071 CBR_g4095 CBR_g39176 CBR_g21827 CBR_g40810 LSM4 CBR_g19868 CBR_g6734

RNA processing > RNA 3'-end processing (22):
CBR_g11088, CBR_g11173, CBR_g16049, CBR_g16799, CBR_g18996, CBR_g19801, CBR_g20441, CBR_g21758, CBR_g22487, CBR_g28568, CBR_g31441, CBR_g40840, CBR_g41384, CBR_g42172, CBR_g46583, CBR_g4749, CBR_g4832, CBR_g4833, CBR_g4834, CBR_g52356, CBR_g72661, CBR_g8780

RNA processing > RNA surveillance (36):
CBR_g12941, CBR_g16978, CBR_g17178, CBR_g18950, CBR_g19347, CBR_g19447, CBR_g19459, CBR_g19774, CBR_g20981, CBR_g21963, CBR_g23054, CBR_g262, CBR_g26279, CBR_g31324, CBR_g31328, CBR_g32389, CBR_g37673, CBR_g3864, CBR_g38931, CBR_g39322, CBR_g39468, CBR_g3977, CBR_g39890, CBR_g40192, CBR_g4182,
CBR_g4447, CBR_g46394, CBR_g46718, CBR_g48381, CBR_g48494, CBR_g48842, CBR_g54314, CBR_g61059, CBR_g8252, CBR_g8569, CBR_g955

RNA processing > RNA modification (69):
CBR_g8738, GCP2, CBR_g19929, CBR_g631, CBR_g45300, CBR_g57069, CBR_g23963, CBR_g51420, CBR_g982, CBR_g18738, CBR_g44926, CBR_g17038, CBR_g50381, CBR_g29851, CBR_g36821, CBR_g12518, CBR_g45432, CBR_g46618, CBR_g37214, CBR_g55299, CBR_g57013, CBR_g19915, CBR_g25878, CBR_g3993, CBR_g55386,
CBR_g30061, CBR_g36684, CBR_g63067, CBR_g49426, CBR_g8736, CBR_g50021, MOCS3, CBR_g3723, CBR_g12212, CBR_g21120, CBR_g9110, CBR_g40454, CBR_g34149, CBR_g12754, CBR_g38557, CBR_g46451, CBR_g46623, CBR_g6740, CBR_g24154, CBR_g46452, CBR_g31748, CBR_g1099, CBR_g32631, CBR_g50242, CBR_g359,
GCP1, CBR_g50116, CBR_g8323, CBR_g15981, CBR_g29446, CBR_g45512, CBR_g44387, CBR_g11164, CBR_g39884, CBR_g17013, CBR_g300, CBR_g154, CBR_g26439, CBR_g81579, CBR_g21115, CBR_g29609, CBR_g21119, CBR_g9138, CBR_g906

RNA processing > ribonuclease activities (11):
CBR_g16083, CBR_g17052, CBR_g17159, CBR_g22385, CBR_g24137, CBR_g24246, CBR_g41368, CBR_g48398, CBR_g49498, CBR_g49698, CBR_g8326

RNA processing > RNA chaperone activities (5):
CBR_g26188, CBR_g34646, CBR_g39611, CBR_g39614, CBR_g6611

RNA processing > mRNA sequestration (6):
CBR_g22292, CBR_g26019, CBR_g38772, CBR_g45244, CBR_g52192, CBR_g84897

RNA processing > mRNA silencing (9):
CBR_g16947 CBR_g20996 CBR_g261 CBR_g26170 CBR_g29910 CBR_g34900 CBR_g38419 CBR_g49765 CBR_g57132

Identifier: 16
Child terms with annotated genes: RNA processing > RNA 5'-end capping (6); RNA processing > messenger ribonucleoparticle (mRNP) export (20); RNA processing > organelle machinery (24); RNA processing > pre-mRNA splicing (109); RNA processing > RNA 3'-end processing (22); RNA processing > RNA surveillance (36); RNA processing > RNA modification (69); RNA processing > ribonuclease activities (11); RNA processing > RNA chaperone activities (5); RNA processing > mRNA sequestration (6); RNA processing > mRNA silencing (9)
